IMP biosynthesis via salvage pathway in Aquirhabdus parva

Class: Purine metabolism. Proteins placed by automatic annotation (unreviewed entries).

Sub-pathway: IMP from hypoxanthine
Step 1 of 1: hypoxanthine phosphoribosyltransferase (EC 2.4.2.8). Genes: hpt (HYN46_08490, A0A345P6G2)
  GMP + diphosphate = guanine + 5-phospho-alpha-D-ribose 1-diphosphate [RHEA:25424]
  IMP + diphosphate = hypoxanthine + 5-phospho-alpha-D-ribose 1-diphosphate [RHEA:17973]
